Pathway: Arginine and proline metabolism - Mycolicibacterium tokaiense
KEGG pathway mty00330
Organism: Mycolicibacterium tokaiense (Prokaryotes > Bacteria > Actinomycetota > Mycolicibacterium)
The steps and any description are KEGG's general ones. This genome's genes are matched to them by orthology.
Class: Metabolism > Amino acid metabolism

Proline metabolism (module M00972, complete in this genome):
1. L-Ornithine <=> L-Glutamate 5-semialdehyde. L-Ornithine + 2-Oxoglutarate <=> L-Glutamate 5-semialdehyde + L-Glutamate (R00667, EC 2.6.1.13). Catalysed by ornithine--oxo-acid transaminase: rocD (MTOK_31860).
2. L-Glutamate 5-semialdehyde <=> (S)-1-Pyrroline-5-carboxylate. L-Glutamate 5-semialdehyde <=> (S)-1-Pyrroline-5-carboxylate + H2O (R03314). Non-enzymatic.
3. (S)-1-Pyrroline-5-carboxylate <=> L-Proline. L-Proline + NAD+ <=> (S)-1-Pyrroline-5-carboxylate + NADH + H+ (R01248, EC 1.5.1.2). Catalysed by pyrroline-5-carboxylate reductase: proC (MTOK_29590). Alternatively: L-Proline + NADP+ <=> (S)-1-Pyrroline-5-carboxylate + NADPH + H+ (R01251, EC 1.5.1.2). Catalysed by pyrroline-5-carboxylate reductase: proC.
4. L-Proline => (S)-1-Pyrroline-5-carboxylate. L-Proline + Quinone <=> (S)-1-Pyrroline-5-carboxylate + Hydroquinone (R01253, EC 1.5.5.2). Catalysed by proline dehydrogenase: MTOK_03410.

Proline biosynthesis, glutamate => proline (module M00015, complete in this genome):
1. L-Glutamate => L-Glutamyl 5-phosphate. ATP + L-Glutamate <=> ADP + L-Glutamyl 5-phosphate (R00239, EC 2.7.2.11). Catalysed by glutamate 5-kinase: proB (MTOK_59790).
2. L-Glutamyl 5-phosphate => L-Glutamate 5-semialdehyde. L-Glutamate 5-semialdehyde + Orthophosphate + NADP+ <=> L-Glutamyl 5-phosphate + NADPH + H+ (R03313, EC 1.2.1.41). Catalysed by glutamate-5-semialdehyde dehydrogenase: proA (MTOK_59680).
3. L-Glutamate 5-semialdehyde <=> (S)-1-Pyrroline-5-carboxylate. L-Glutamate 5-semialdehyde <=> (S)-1-Pyrroline-5-carboxylate + H2O (R03314). Non-enzymatic.
4. (S)-1-Pyrroline-5-carboxylate <=> L-Proline. Reaction R01251 (proC), as in step 3 of module M00972.

GABA biosynthesis, eukaryotes, putrescine => GABA (module M00135, partly present):
1. Putrescine => N-Acetylputrescine. Reaction R01156. No gene is listed for this step.
2. N-Acetylputrescine => N4-Acetylaminobutanal. N-Acetylputrescine + H2O + Oxygen <=> N4-Acetylaminobutanal + Ammonia + Hydrogen peroxide (R04025, EC 1.4.3.4). Catalysed by monoamine oxidase: MTOK_19220, aofH_2 (MTOK_37160), aofH_3 (MTOK_59370).
3. N4-Acetylaminobutanal => 4-Acetamidobutanoate. N4-Acetylaminobutanal + NAD+ + H2O <=> 4-Acetamidobutanoate + NADH + H+ (R05050, EC 1.2.1.3). Catalysed by aldehyde dehydrogenase (NAD+): MTOK_10460, MTOK_11470, MTOK_23600, MTOK_48680.
4. 4-Acetamidobutanoate => 4-Aminobutanoate. Reaction R01987. No gene is listed for this step.

Further reactions:
L-Arginine => Agmatine. L-Arginine <=> Agmatine + CO2 (R00566, EC 4.1.1.19). Catalysed by arginine decarboxylase: MTOK_42340.
gamma-Glutamyl-gamma-aminobutyraldehyde => 4-(L-gamma-Glutamylamino)butanoate. gamma-Glutamyl-gamma-aminobutyraldehyde + NAD+ + H2O <=> 4-(L-gamma-Glutamylamino)butanoate + NADH + H+ (R07417, EC 1.2.1.99). Catalysed by 4-(gamma-glutamylamino)butanal dehydrogenase: MTOK_24000.
gamma-Glutamyl-gamma-aminobutyraldehyde => 4-(L-gamma-Glutamylamino)butanoate. gamma-Glutamyl-gamma-aminobutyraldehyde + NADP+ + H2O <=> 4-(L-gamma-Glutamylamino)butanoate + NADPH + H+ (R07418, EC 1.2.1.99). Catalysed by 4-(gamma-glutamylamino)butanal dehydrogenase: MTOK_24000.
L-Glutamate 5-semialdehyde => L-Glutamate. L-Glutamate 5-semialdehyde + NADP+ + H2O <=> L-Glutamate + NADPH + H+ (R13148, EC 1.2.1.88). Catalysed by 1-pyrroline-5-carboxylate dehydrogenase: pruA (MTOK_03420).
L-Arginine => L-Ornithine. L-Arginine + 2 H2O <=> L-Ornithine + CO2 + 2 Ammonia (R13308, EC 3.5.3.27). Catalysed by arginine dihydrolase: MTOK_31870.
4-Guanidinobutanamide => 4-Guanidinobutanoate. 4-Guanidinobutanamide + H2O <=> 4-Guanidinobutanoate + Ammonia (R03180, EC 3.5.1.4). Catalysed by amidase: amiB2 (MTOK_02520), MTOK_13890, MTOK_37230, amiC (MTOK_40260), MTOK_47760.
4-Aminobutyraldehyde => 4-Aminobutanoate. 4-Aminobutyraldehyde + NADP+ + H2O <=> 4-Aminobutanoate + NADPH + H+ (R01986, EC 1.2.1.3). Catalysed by aldehyde dehydrogenase (NAD+): MTOK_10460, MTOK_11470, MTOK_23600, MTOK_48680.
4-Aminobutyraldehyde => 4-Aminobutanoate. 4-Aminobutyraldehyde + NAD+ + H2O <=> 4-Aminobutanoate + NADH + H+ (R02549, EC 1.2.1.19, 1.2.1.3). Catalysed by aldehyde dehydrogenase (NAD+): MTOK_10460, MTOK_11470, MTOK_23600, MTOK_48680; aminobutyraldehyde dehydrogenase: MTOK_07690, MTOK_15580.
Spermine => Spermidine. Spermine + Oxygen + H2O <=> Spermidine + 3-Aminopropanal + Hydrogen peroxide (R09076, EC 1.5.3.17). Catalysed by polyamine oxidase: MTOK_01650.
Spermidine => Putrescine. Spermidine + Oxygen + H2O <=> Putrescine + 3-Aminopropanal + Hydrogen peroxide (R09077, EC 1.5.3.17). Catalysed by polyamine oxidase: MTOK_01650.
Creatinine <=> Creatine. Creatinine + H2O <=> Creatine (R01884, EC 3.5.2.10). Catalysed by creatinine amidohydrolase: MTOK_51520, MTOK_57580.
Creatinine => N-Methylhydantoin. Creatinine + H2O <=> N-Methylhydantoin + Ammonia (R02922, EC 3.5.4.21). Catalysed by cytosine/creatinine deaminase: codA_1 (MTOK_51470), codA_2 (MTOK_56750); cytosine/creatinine deaminase: MTOK_60510.
N-Methylhydantoin <=> N-Carbamoylsarcosine. ATP + N-Methylhydantoin + 2 H2O <=> ADP + Orthophosphate + N-Carbamoylsarcosine (R03187, EC 3.5.2.14). Catalysed by N-methylhydantoinase A: MTOK_14840, MTOK_15330; N-methylhydantoinase B: hyuB_1 (MTOK_14830), hyuB_2 (MTOK_15340).
L-Glutamate 5-semialdehyde => L-Glutamate. L-Glutamate 5-semialdehyde + NAD+ + H2O <=> L-Glutamate + NADH + H+ (R00245, EC 1.2.1.88). Catalysed by 1-pyrroline-5-carboxylate dehydrogenase: pruA.
(S)-1-Pyrroline-5-carboxylate => L-Glutamate. (S)-1-Pyrroline-5-carboxylate + NAD+ + 2 H2O <=> L-Glutamate + NADH + H+ (R00707, EC 1.2.1.88). Catalysed by 1-pyrroline-5-carboxylate dehydrogenase: pruA.
L-1-Pyrroline-3-hydroxy-5-carboxylate => Hydroxyproline. Hydroxyproline + NAD+ <=> L-1-Pyrroline-3-hydroxy-5-carboxylate + NADH + H+ (R03291, EC 1.5.1.2). Catalysed by pyrroline-5-carboxylate reductase: proC.
L-1-Pyrroline-3-hydroxy-5-carboxylate => Hydroxyproline. Hydroxyproline + NADP+ <=> L-1-Pyrroline-3-hydroxy-5-carboxylate + NADPH + H+ (R03293, EC 1.5.1.2). Catalysed by pyrroline-5-carboxylate reductase: proC.
L-4-Hydroxyglutamate semialdehyde => L-erythro-4-Hydroxyglutamate. L-erythro-4-Hydroxyglutamate + NADH + H+ <=> L-4-Hydroxyglutamate semialdehyde + NAD+ + H2O (R05051, EC 1.2.1.88). Catalysed by 1-pyrroline-5-carboxylate dehydrogenase: pruA.
L-1-Pyrroline-3-hydroxy-5-carboxylate => L-erythro-4-Hydroxyglutamate. L-1-Pyrroline-3-hydroxy-5-carboxylate + NAD+ + 2 H2O <=> L-erythro-4-Hydroxyglutamate + NADH + H+ (R04444, EC 1.2.1.88). Catalysed by 1-pyrroline-5-carboxylate dehydrogenase: pruA.
L-1-Pyrroline-3-hydroxy-5-carboxylate => L-erythro-4-Hydroxyglutamate. L-1-Pyrroline-3-hydroxy-5-carboxylate + NADP+ + 2 H2O <=> L-erythro-4-Hydroxyglutamate + NADPH + H+ (R04445, EC 1.2.1.88). Catalysed by 1-pyrroline-5-carboxylate dehydrogenase: pruA.
Peptide => L-Proline. Peptide + H2O <=> L-Proline + Peptide (R00135, EC 3.4.11.5). Catalysed by proline iminopeptidase: MTOK_02040.

Other genes on the map:
speB_1 (MTOK_00780): agmatinase [K25365; EC 3.5.3.7, 3.5.3.10]
speB_2 (MTOK_13990): agmatinase [K25365; EC 3.5.3.7, 3.5.3.10]

Modules complete in this genome:
Proline biosynthesis, glutamate => proline (M00015)
Proline degradation, proline => glutamate (M00970)
Proline metabolism (M00972)
